Organism: Streptococcus canis. Proteins placed by automatic annotation (unreviewed entries).

Sub-pathway: S-adenosyl-L-methionine from L-methionine
Step 1 of 1: methionine adenosyltransferase (EC 2.5.1.6). Genes: metK_2 (FMV2238Y02_19070, A0A2D4DPD6)
  L-methionine + ATP + H2O = S-adenosyl-L-methionine + phosphate + diphosphate [RHEA:21080]

Not placed at a step:
Other members. Genes: metK_1 (FMV2238Y02_10410, A0A2D4DQG0)

Pathway: S-adenosyl-L-methionine biosynthesis (amino-acid biosynthesis) in Streptococcus canis.
